MapMan bin: RNA processing > organelle machinery > pre-mRNA splicing > plastidial RNA splicing > group-II intron splicing > splicing factor (THA8)
Species: Durio zibethinus
Database: MapMan bin assignment (PLAZA 5.0)
Identifier: 16.11.4.1.1.7
Parent bin: RNA processing > organelle machinery > pre-mRNA splicing > plastidial RNA splicing > group-II intron splicing

Genes assigned to this bin (1):
- Duzib150G0940
